Quorum sensing - Desulfocapsa sulfexigens
KEGG pathway dsf02024
Organism: Desulfocapsa sulfexigens (Prokaryotes > Bacteria > Thermodesulfobacteriota > Desulfocapsa)
Derived from the reference map by orthology, which does not show that the pathway is active here.
Class: Cellular Processes > Cellular community - prokaryotes

## Interactions and regulation (reference wiring, genes placed by orthology)
Key: -> activation, -| inhibition, => induced expression, =| repressed expression, --- binding, -+- dissociation, ..> indirect effect, -/- lost interaction, ... state change.
UWK_01065 [cviI] is linked to UWK_01063 [cviR] via N-Hexanoyl-L-homoserine lactone
UWK_01063 [cviR] => UWK_01065 [cviI]

## Genes
UWK_02918: anthranilate synthase component I [K01657; EC 4.1.3.27]
UWK_02917: glutamine amidotransferase of anthranilate synthase or aminodeoxychorismate synthase [K01658; EC 4.1.3.27]
UWK_01142: 3-deoxy-D-arabinoheptulosonate-7-phosphate synthase [K01626; EC 2.5.1.54]
UWK_01365: glutamate decarboxylase [K01580; EC 4.1.1.15]
UWK_00092: amino acid/amide ABC transporter substrate-binding protein, HAAT family [K01999]
UWK_03244: ABC-type branched-chain amino acid transport system, periplasmic component [K01999]
UWK_00393: ABC-type branched-chain amino acid transport system, periplasmic component [K01999]
UWK_00693: amino acid/amide ABC transporter substrate-binding protein, HAAT family [K01999]
UWK_00091: amino acid/amide ABC transporter membrane protein 1, HAAT family [K01997]
UWK_03243: amino acid/amide ABC transporter membrane protein 1, HAAT family [K01997]
UWK_00090: amino acid/amide ABC transporter membrane protein 2, HAAT family [K01998]
UWK_03242: ABC-type branched-chain amino acid transport system, permease component [K01998]
UWK_00089: amino acid/amide ABC transporter ATP-binding protein 1, HAAT family [K01995]
UWK_03241: ABC-type branched-chain amino acid transport system, ATPase component [K01995]
UWK_00088: amino acid/amide ABC transporter ATP-binding protein 2, HAAT family [K01996]
UWK_03240: amino acid/amide ABC transporter ATP-binding protein 2, HAAT family [K01996]
UWK_03209: Zn-dependent hydrolase, glyoxylase [K13075; EC 3.1.1.81]
UWK_03523: VCBS repeat-containing protein [K20276]
UWK_01840: AMP-forming long-chain acyl-CoA synthetase [K01897; EC 6.2.1.3]
UWK_01050: AMP-forming long-chain acyl-CoA synthetase [K01897; EC 6.2.1.3]
UWK_02561: cyclic nucleotide-binding protein [K10914]
UWK_00051: cyclic nucleotide-binding protein [K10914]
UWK_01197: cAMP-binding protein [K10914]
UWK_02920: cyclic nucleotide-binding protein [K10914]
UWK_00367: cAMP-binding protein [K10914]
UWK_00391: cAMP-binding protein [K10914]
UWK_03063: cyclic nucleotide-binding protein [K10914]
UWK_02575: diaminohydroxyphosphoribosylaminopyrimidine deaminase [K11752; EC 3.5.4.26, 1.1.1.193]
UWK_01065: N-acyl-L-homoserine lactone synthetase [K22957; EC 2.3.1.184]
UWK_01063: HTH domain-containing DNA-binding protein [K20334]
UWK_01749: protein translocase subunit yidC [K03217]
UWK_01646: protein translocase subunit secF [K12257]
UWK_02034: preprotein translocase, SecE subunit [K03073]
UWK_00785: protein translocase subunit secG [K03075]
UWK_02066: protein translocase subunit secY/sec61 alpha [K03076]
UWK_00629: protein translocase subunit yajC [K03210]
UWK_02659: protein translocase subunit secA [K03070; EC 7.4.2.8]
UWK_02203: signal recognition particle-docking protein FtsY [K03110]
UWK_00802: protein translocase subunit secB [K03071]
UWK_03352: signal recognition particle subunit FFH/SRP54 (srp54) [K03106; EC 3.6.5.4]
UWK_01952: CheY-like receiver, AAA-type ATPase and DNA-binding domain-containing response regulator [K02490]
UWK_02315: CheY-like receiver, AAA-type ATPase and DNA-binding domain-containing response regulator [K02490]
